A KEGG organism pathway
Organism: Aestuariibaculum sp. YM273 (Prokaryotes > Bacteria > Bacteroidota > Aestuariibaculum)
Projected from a reference pathway through KEGG orthologs, so not all of it need apply to this organism.

## Reactions
  Acetyl-CoA <=> Acetoacetyl-CoA. 2 Acetyl-CoA <=> CoA + Acetoacetyl-CoA (R00238, EC 2.3.1.9). Catalysed by acetyl-CoA C-acetyltransferase: RBH94_14505.
  (S)-3-Hydroxy-3-methylglutaryl-CoA => Acetoacetate + Acetyl-CoA. (S)-3-Hydroxy-3-methylglutaryl-CoA <=> Acetyl-CoA + Acetoacetate (R01360, EC 4.1.3.4). Catalysed by hydroxymethylglutaryl-CoA lyase: RBH94_01090.
  Succinate <=> Fumarate. Quinone + Succinate <=> Hydroquinone + Fumarate (R02164, EC 1.3.5.1). Catalysed by succinate dehydrogenase flavoprotein subunit: RBH94_04570; succinate dehydrogenase iron-sulfur subunit: RBH94_04565; succinate dehydrogenase cytochrome b subunit: RBH94_04575.
  Pyruvate => Acetyl-CoA. Acetyl-CoA + Formate <=> CoA + Pyruvate (R00212, EC 2.3.1.54). Catalysed by formate C-acetyltransferase: pflB (RBH94_10645).
  Pyruvate => (S)-2-Acetolactate. (S)-2-Acetolactate + CO2 <=> 2 Pyruvate (R00226, EC 2.2.1.6). Catalysed by acetolactate synthase I/II/III large subunit: ilvB (RBH94_07830); acetolactate synthase I/III small subunit: ilvN (RBH94_07835).
  Pyruvate => Acetyl-CoA. 2 Reduced ferredoxin + Acetyl-CoA + CO2 + 2 H+ <=> 2 Oxidized ferredoxin + Pyruvate + CoA (R01196, EC 1.2.7.1). Catalysed by pyruvate-ferredoxin/flavodoxin oxidoreductase: RBH94_12595.
  Crotonoyl-CoA <=> (S)-3-Hydroxybutanoyl-CoA. (S)-3-Hydroxybutanoyl-CoA <=> Crotonoyl-CoA + H2O (R03026, EC 4.2.1.150). Catalysed by short-chain-enoyl-CoA hydratase: RBH94_05170.
  (S)-3-Hydroxybutanoyl-CoA <=> Acetoacetyl-CoA. (S)-3-Hydroxybutanoyl-CoA + NAD+ <=> Acetoacetyl-CoA + NADH + H+ (R01975, EC 1.1.1.35). Catalysed by 3-hydroxyacyl-CoA dehydrogenase: RBH94_10615.
  (S)-3-Hydroxybutanoyl-CoA <=> Acetoacetyl-CoA. (S)-3-Hydroxybutanoyl-CoA + NADP+ <=> Acetoacetyl-CoA + NADPH + H+ (R01976, EC 1.1.1.157). Catalysed by 3-hydroxybutyryl-CoA dehydrogenase: RBH94_15575.

## Other genes on the map
  RBH94_05285: CoA transferase subunit
  RBH94_05280: CoA transferase subunit

This pathway is Butanoate metabolism - Aestuariibaculum sp. YM273.
KEGG pathway aest00650
Class: Metabolism > Carbohydrate metabolism
